# O-Antigen nucleotide sugar biosynthesis - Anopheles darlingi (American malaria mosquito)
KEGG pathway adar00541
Organism: Anopheles darlingi (American malaria mosquito) (Eukaryotes > Animals > Insects > Diptera)
Derived from the reference map by orthology, which does not show that the pathway is active here.
Only part of this genome's gene assignments is listed here.
Class: Metabolism > Glycan biosynthesis and metabolism

GDP-L-Fuc biosynthesis, GDP-Man => GDP-L-Fuc (module M01016, complete in this genome):
1) GDP-mannose => GDP-4-dehydro-6-deoxy-D-mannose. GDP-mannose <=> GDP-4-dehydro-6-deoxy-D-mannose + H2O (R00888, EC 4.2.1.47). Catalysed by GDPmannose 4,6-dehydratase: Gmd (125956754).
2) GDP-4-dehydro-6-deoxy-D-mannose => GDP-L-fucose. GDP-L-fucose + NADP+ <=> GDP-4-dehydro-6-deoxy-D-mannose + NADPH + H+ (R05692, EC 1.1.1.271). Catalysed by GDP-L-fucose synthase: Gmer (125949938).

CMP-Neu5Ac/Neu5Gc biosynthesis, animals, UDP-GlcNAc => CMP-Neu5Ac => CMP-Neu5Gc (module M00955, partly present):
1) UDP-N-acetyl-alpha-D-glucosamine => N-Acetyl-D-mannosamine. Reaction R00414.
2) N-Acetyl-D-mannosamine => N-Acetyl-D-mannosamine 6-phosphate. Reaction R02705.
3) N-Acetyl-D-mannosamine 6-phosphate <=> N-Acetylneuraminate 9-phosphate. N-Acetylneuraminate 9-phosphate + Orthophosphate <=> N-Acetyl-D-mannosamine 6-phosphate + Phosphoenolpyruvate + H2O (R04435, EC 2.5.1.56, 2.5.1.57). Catalysed by sialic acid synthase: NANS (125952204).
4) N-Acetylneuraminate 9-phosphate => N-Acetylneuraminate. N-Acetylneuraminate 9-phosphate + H2O <=> N-Acetylneuraminate + Orthophosphate (R01805, EC 3.1.3.29). Catalysed by N-acylneuraminate-9-phosphatase: 125947975.
5) N-Acetylneuraminate <=> CMP-N-acetylneuraminate. CTP + N-Acetylneuraminate <=> Diphosphate + CMP-N-acetylneuraminate (R01117, EC 2.7.7.43). Catalysed by N-acylneuraminate/3-deoxy-D-glycero-D-galacto-nononate cytidylyltransferase: Csas (125949990).
6) CMP-N-acetylneuraminate => CMP-N-glycoloylneuraminate. Reaction R01115.

Further reactions:
  UDP-glucose => UDP-glucuronate. UDP-glucose + H2O + 2 NAD+ <=> UDP-glucuronate + 2 NADH + 2 H+ (R00286, EC 1.1.1.22). Catalysed by UDPglucose 6-dehydrogenase: sgl (125957080).
  D-Mannose 6-phosphate => 3-Deoxy-D-glycero-D-galacto-non-2-ulopyranosonate 9-phosphate. Phosphoenolpyruvate + D-Mannose 6-phosphate + H2O <=> 3-Deoxy-D-glycero-D-galacto-non-2-ulopyranosonate 9-phosphate + Orthophosphate (R11439, EC 2.5.1.132). Catalysed by sialic acid synthase: NANS.
  3-Deoxy-D-glycero-D-galacto-non-2-ulopyranosonate => CMP-3-deoxy-D-glycero-D-galacto-non-2-ulopyranosonate. CTP + 3-Deoxy-D-glycero-D-galacto-non-2-ulopyranosonate <=> Diphosphate + CMP-3-deoxy-D-glycero-D-galacto-non-2-ulopyranosonate (R11441, EC 2.7.7.92). Catalysed by N-acylneuraminate/3-deoxy-D-glycero-D-galacto-nononate cytidylyltransferase: Csas.
  N-Glycoloyl-neuraminate <=> CMP-N-glycoloylneuraminate. CTP + N-Glycoloyl-neuraminate <=> Diphosphate + CMP-N-glycoloylneuraminate (R04215, EC 2.7.7.43). Catalysed by N-acylneuraminate/3-deoxy-D-glycero-D-galacto-nononate cytidylyltransferase: Csas.
  N-Acetylneuraminate => N-Acetyl-D-mannosamine. N-Acetylneuraminate <=> N-Acetyl-D-mannosamine + Pyruvate (R01811, EC 4.1.3.3). Catalysed by N-acetylneuraminate lyase: 125957506.
  D-Glucose 1-phosphate <=> UDP-glucose. UTP + D-Glucose 1-phosphate <=> Diphosphate + UDP-glucose (R00289, EC 2.7.7.9). Catalysed by UTP--glucose-1-phosphate uridylyltransferase: UGP (125959768).
  N-Acetyl-alpha-D-glucosamine 1-phosphate => UDP-N-acetyl-alpha-D-glucosamine. UTP + N-Acetyl-alpha-D-glucosamine 1-phosphate <=> Diphosphate + UDP-N-acetyl-alpha-D-glucosamine (R00416, EC 2.7.7.23). Catalysed by UDP-N-acetylglucosamine/UDP-N-acetylgalactosamine diphosphorylase: mmy (125948487).

Modules complete in this genome:
  GDP-L-Fuc biosynthesis, GDP-Man => GDP-L-Fuc (M01016)
